Organism: Thermosipho melanesiensis BI429. Proteins placed by automatic annotation (unreviewed entries).

Sub-pathway: (S)-tetrahydrodipicolinate from L-aspartate
Step 1 of 4: aspartate kinase (EC 2.7.2.4). Genes: Tmel_1878 (A6LP61)
  L-aspartate + ATP = 4-phospho-L-aspartate + ADP [RHEA:23776]

Sub-pathway: DL-2,6-diaminopimelate from LL-2,6-diaminopimelate
Step 1 of 1: diaminopimelate epimerase (EC 5.1.1.7). Genes: Tmel_1874 (A6LP57)
  (2S,6S)-2,6-diaminopimelate = meso-2,6-diaminopimelate [RHEA:15393]

Sub-pathway: L-lysine from DL-2,6-diaminopimelate
Step 1 of 1: diaminopimelate decarboxylase (EC 4.1.1.20). Genes: lysA (Tmel_1043, A6LLV3)
  meso-2,6-diaminopimelate + H(+) = L-lysine + CO2 [RHEA:15101]

Pathway: L-lysine biosynthesis via DAP pathway (amino-acid biosynthesis) in Thermosipho melanesiensis BI429.
